Aldosterone-regulated sodium reabsorption - Sturnira hondurensis
KEGG pathway shon04960
Organism: Sturnira hondurensis (Eukaryotes > Animals > Mammals > Chiroptera)
Projected from a reference pathway through KEGG orthologs, so not all of it need apply to this organism.
Class: Organismal Systems > Excretory system

Sodium transport across the tight epithelia of Na+ reabsorbing tissues such as the distal part of the kidney nephron and colon is the major factor determining total-body Na+ levels, and thus, long-term blood pressure. Aldosterone plays a major role in sodium and potassium metabolism by binding to epithelial mineralocorticoid receptors (MR) in the renal collecting duct cells localized in the distal nephron, promoting sodium resorption and potassium excretion. Aldosterone enters a target cell and binds MR, which translocates into the nucleus and regulates gene transcription. Activation of MR leads to increased expression of Sgk-1, which phosphorylates Nedd4-2, an ubiquitin-ligase which targets ENAC to proteosomal degradation. Phosphorylated Nedd4-2 dissociates from ENAC, increasing its apical membrane abundance. Activation of MR also leads to increased expression of Na+/K+-ATPase, thus causing a net increase in sodium uptake from the renal filtrate. The specificity of MR for aldosterone is provided by 11beta-HSD2 by the rapid conversion of cortisol to cortisone in renal cortical collecting duct cells. Recently, besides genomic effects mediated by activated MR, rapid aldosterone actions that are independent of translation and transcription have been documented.

Interactions and regulation (reference wiring, genes placed by orthology):
* Cortisol activates NR3C2.
* NR3C2 induces expression of SCNN1A/SCNN1B/SCNN1G, 118986683 [SGK1], KRAS, FXYD4 and ATP1A1 group (ATP1A1, ATP1A3, ATP1B2, ATP1B1, ATP1B3, ATP1B4, FXYD2, 118996417 [ATP1A], 118996431 [ATP1A]).
* 118986683 [SGK1] activates KCNJ1.
* 118986683 [SGK1] inhibits NEDD4L by phosphorylation.
* NEDD4L ubiquitinates SCNN1A/SCNN1B/SCNN1G.
* KRAS indirectly activates PIK3R2 group (PIK3R2, PIK3R3, PIK3R1, PIK3CD, PIK3CB, 118995662 [PIK3CA_B_D]).
* PIK3R2 group activates Phosphatidylinositol-3,4,5-trisphosphate.
* Phosphatidylinositol-3,4,5-trisphosphate activates PDPK1.
* PDPK1 activates 118986683 [SGK1] by phosphorylation.
* Aldosterone activates NR3C2.
* SFN binds NEDD4L.
* INS activates INSR.
* INSR activates IRS1.
* IRS1 activates PIK3R2 group.
* IGF1 activates INSR.

Genes:
* HSD11B2 (118983864): corticosteroid 11-beta-dehydrogenase isozyme 2 [K00071; EC 1.1.1.-]
* PIK3CD (118986375): phosphatidylinositol 4,5-bisphosphate 3-kinase catalytic subunit delta isoform isoform X1 [K00922; EC 2.7.1.153]
* 118995662: phosphatidylinositol-4,5-bisphosphate 3-kinase catalytic subunit alpha/beta/delta [K00922; EC 2.7.1.153]
* PIK3CB (118997522): phosphatidylinositol 4,5-bisphosphate 3-kinase catalytic subunit beta isoform isoform X1 [K00922; EC 2.7.1.153]
* FXYD2 (118994776): sodium/potassium-transporting ATPase subunit gamma isoform X1 [K01538]
* ATP1A1 (118982030): sodium/potassium-transporting ATPase subunit alpha-1 [K01539; EC 7.2.2.13]
* 118996417: sodium/potassium-transporting ATPase subunit alpha-2 [K01539; EC 7.2.2.13]
* 118996431: sodium/potassium-transporting ATPase subunit alpha-4 [K01539; EC 7.2.2.13]
* ATP1A3 (119000480): sodium/potassium-transporting ATPase subunit alpha-3 isoform X1 [K01539; EC 7.2.2.13]
* ATP1B2 (118974621): sodium/potassium-transporting ATPase subunit beta-2 isoform X1 [K01540]
* ATP1B1 (118979057): sodium/potassium-transporting ATPase subunit beta-1 [K01540]
* ATP1B3 (118990746): sodium/potassium-transporting ATPase subunit beta-3 [K01540]
* ATP1B4 (118998368): protein ATP1B4 [K01540]
* PIK3R2 (118975178): phosphatidylinositol 3-kinase regulatory subunit beta [K02649]
* PIK3R3 (118982454): phosphatidylinositol 3-kinase regulatory subunit gamma isoform X1 [K02649]
* PIK3R1 (118998595): phosphatidylinositol 3-kinase regulatory subunit alpha isoform X1 [K02649]
* PRKCA (119003729): protein kinase C alpha type [K02677; EC 2.7.11.13]
* MAPK3 (119000423): mitogen-activated protein kinase 3 [K04371; EC 2.7.11.24]
* MAPK1 (119001903): mitogen-activated protein kinase 1 [K04371; EC 2.7.11.24]
* INS (118988340): insulin [K04526]
* INSR (118987715): insulin receptor isoform X1 [K04527; EC 2.7.10.1]
* SCNN1A (119002196): amiloride-sensitive sodium channel subunit alpha [K04824]
* SCNN1B (119003978): amiloride-sensitive sodium channel subunit beta [K04825]
* SCNN1G (119003980): amiloride-sensitive sodium channel subunit gamma [K04827]
* KCNJ1 (118981488): potassium inwardly-rectifying channel subfamily J member 1 [K04995]
* IGF1 (119002367): insulin-like growth factor I isoform X1 [K05459]
* PDPK1 (118985111): 3-phosphoinositide-dependent protein kinase 1 [K06276; EC 2.7.11.1]
* SFN (118977721): 14-3-3 protein sigma [K06644]
* KRAS (118978497): GTPase KRas isoform X1 [K07827]
* NR3C2 (118995411): mineralocorticoid receptor [K08555]
* 118986683: serine/threonine-protein kinase Sgk1 isoform X1 [K13302; EC 2.7.11.1]
* NEDD4L (118979056): E3 ubiquitin-protein ligase NEDD4-like isoform X1 [K13305; EC 2.3.2.26]
* NHERF2 (118978898): Na(+)/H(+) exchange regulatory cofactor NHE-RF2 isoform X1 [K13358]
* FXYD4 (118981058): FXYD domain-containing ion transport regulator 4 isoform X1 [K13359]
* IRS1 (118975374): insulin receptor substrate 1 [K16172]
* PRKCB (119004000): protein kinase C beta type isoform X1 [K19662; EC 2.7.11.13]
* PRKCG (118986634): protein kinase C gamma type isoform X1 [K19663; EC 2.7.11.13]
